Organism: Drechslerella stenobrocha 248. Proteins placed by automatic annotation (unreviewed entries).

Member: tRNA carboxymethyluridine synthase (EC 2.3.1.311). Genes: DRE_06197 (W7HYP8)
  uridine(34) in tRNA + acetyl-CoA + S-adenosyl-L-methionine + H2O = 5-(carboxymethyl)uridine(34) in tRNA + 5'-deoxyadenosine + L-methionine + CoA + 2 H(+) [RHEA:61020]
Other members. Genes: NCS2 (DRE_02255, W7HVD8), DRE_02360 (W7HVN8), DRE_05456 (W7I087), DRE_05070 (W7I0I3), DRE_02809 (W7I628)

Pathway: 5-methoxycarbonylmethyl-2-thiouridine-tRNA biosynthesis (trna modification) in Drechslerella stenobrocha 248.
